Organism: [Anoxybacillus] calidus. Proteins placed by automatic annotation (unreviewed entries).

Sub-pathway: XMP from xanthine
Step 1 of 1: xanthine phosphoribosyltransferase (EC 2.4.2.22). Genes: xpt (HNQ85_000652, A0A7V9YXS0)
  XMP + diphosphate = xanthine + 5-phospho-alpha-D-ribose 1-diphosphate [RHEA:10800]

Pathway: XMP biosynthesis via salvage pathway (purine metabolism) in [Anoxybacillus] calidus.
